Methylglyoxal degradation in Ferrimonas sediminicola

Class: Secondary metabolite metabolism. Proteins placed by automatic annotation (unreviewed entries).

Sub-pathway: (R)-lactate from methylglyoxal
Step 1 of 2: lactoylglutathione lyase (EC 4.4.1.5). Genes: gloA (FCL40_03985, A0A4U1BG77)
  (R)-S-lactoylglutathione = methylglyoxal + glutathione [RHEA:19069]
Step 2 of 2: hydroxyacylglutathione hydrolase (EC 3.1.2.6). Genes: gloB (FCL40_11855, A0A4U1BEZ9)
  an S-(2-hydroxyacyl)glutathione + H2O = a 2-hydroxy carboxylate + glutathione + H(+) [RHEA:21864]
